A KEGG organism pathway
Organism: Monoraphidium neglectum (Eukaryotes > Plants > Green algae > Chlorophyceae)
The steps and any description are KEGG's general ones. This genome's genes are matched to them by orthology.

Reaction sequence 1 (genes listed for only part of it)
1) Propanoyl-CoA <=> Propenoyl-CoA. Propanoyl-CoA + Oxygen <=> Propenoyl-CoA + Hydrogen peroxide (R12356, EC 1.3.3.6). Catalysed by acyl-CoA oxidase: MNEG_5833.
2) Propenoyl-CoA <=> 3-Hydroxypropionyl-CoA. Reaction R03045. No gene is listed for this step.
3) 3-Hydroxypropionyl-CoA <=> 3-Hydroxypropanoate. 3-Hydroxypropanoate + CoA <=> 3-Hydroxypropionyl-CoA + H2O (R03158, EC 3.1.2.4). Catalysed by 3-hydroxyisobutyryl-CoA hydrolase: MNEG_7912.
4) 3-Hydroxypropanoate <=> 3-Oxopropanoate. 3-Hydroxypropanoate + NAD+ <=> 3-Oxopropanoate + NADH + H+ (R01608, EC 1.1.1.59). Catalysed by 3-hydroxyisobutyrate/3-hydroxypropionate dehydrogenase: MNEG_6697.
5) 3-Oxopropanoate => Acetyl-CoA. 3-Oxopropanoate + CoA + NAD+ <=> Acetyl-CoA + CO2 + NADH + H+ (R00705, EC 1.2.1.18, 1.2.1.27). Catalysed by malonate-semialdehyde dehydrogenase (acetylating) / methylmalonate-semialdehyde dehydrogenase: MNEG_2706. Alternatively: 3-Oxopropanoate + CoA + NADP+ <=> Acetyl-CoA + CO2 + NADPH + H+ (R00706, EC 1.2.1.18). Catalysed by malonate-semialdehyde dehydrogenase (acetylating) / methylmalonate-semialdehyde dehydrogenase: MNEG_2706.

Further reactions
* beta-Alanine => Pantothenate. ATP + (R)-Pantoate + beta-Alanine <=> AMP + Diphosphate + Pantothenate (R02473, EC 6.3.2.1). Catalysed by pantoate--beta-alanine ligase: MNEG_7698.
* L-Aspartate => beta-Alanine. L-Aspartate <=> beta-Alanine + CO2 (R00489, EC 4.1.1.15). Catalysed by glutamate decarboxylase: MNEG_0626, MNEG_6200.
* 5,6-Dihydrouracil <=> Uracil. 5,6-Dihydrouracil + NADP+ <=> Uracil + NADPH + H+ (R00978, EC 1.3.1.2). Catalysed by dihydropyrimidine dehydrogenase (NADP+): MNEG_4561.
* 3-Ureidopropionate <=> beta-Alanine. 3-Ureidopropionate + H2O <=> beta-Alanine + CO2 + Ammonia (R00905, EC 3.5.1.6). Catalysed by beta-ureidopropionase: MNEG_7362, MNEG_8381.
* Spermine => Spermidine + 3-Aminopropanal. Spermine + Oxygen + H2O <=> Spermidine + 3-Aminopropanal + Hydrogen peroxide (R09076, EC 1.5.3.16). Catalysed by polyamine oxidase: MNEG_2171, MNEG_2172, MNEG_2173.
* 3-Aminopropanal => beta-Alanine. 3-Aminopropanal + NAD+ + H2O <=> beta-Alanine + NADH + H+ (R00904, EC 1.2.1.3). Catalysed by aldehyde dehydrogenase (NAD+): MNEG_0459, MNEG_0954, MNEG_0955, MNEG_2203.
* Spermidine => 1,3-Diaminopropane + 4-Aminobutyraldehyde. Spermidine + Oxygen + H2O <=> 1,3-Diaminopropane + 4-Aminobutyraldehyde + Hydrogen peroxide (R01914, EC 1.5.3.14). Catalysed by polyamine oxidase: MNEG_2171, MNEG_2172, MNEG_2173.
* 4-Aminobutyraldehyde => 4-Aminobutanoate. 4-Aminobutyraldehyde + NAD+ + H2O <=> 4-Aminobutanoate + NADH + H+ (R02549, EC 1.2.1.3). Catalysed by aldehyde dehydrogenase (NAD+): MNEG_0459, MNEG_0954, MNEG_0955, MNEG_2203.
* 1,3-Diaminopropane => 3-Aminopropanal. 1,3-Diaminopropane + Oxygen + H2O <=> 3-Aminopropanal + Ammonia + Hydrogen peroxide (R03139, EC 1.4.3.21). Catalysed by primary-amine oxidase: MNEG_0590, MNEG_2293.

Compounds on the reference map, across all species
Acetyl-CoA; L-Aspartate; Malonyl-CoA; beta-Alanine; Propanoyl-CoA; Uracil; L-Histidine; 3-Oxopropanoate; Spermidine; 4-Aminobutanoate; Malonate; Carnosine; 5,6-Dihydrouracil; 4-Aminobutyraldehyde; Spermine; Propynoate; Pantothenate; Propenoyl-CoA; 1,3-Diaminopropane; 3-Hydroxypropanoate; N-Acetyl-beta-alanine; beta-Alanyl-N(pi)-methyl-L-histidine; beta-Alanyl-CoA; 3-Ureidopropionate; D-4'-Phosphopantothenate; Quinolinate; beta-Alanyl-L-arginine; beta-Alanyl-L-lysine; 3-Aminopropanal; 3-Hydroxypropionyl-CoA; beta-Nitropropanoate; 3-Aminopropiononitrile

Name of this pathway: beta-Alanine metabolism - Monoraphidium neglectum
KEGG pathway mng00410
Class: Metabolism > Metabolism of other amino acids

Related pathways
* Fatty acid biosynthesis; Pyrimidine metabolism; Alanine, aspartate and glutamate metabolism; Arginine and proline metabolism; Cyanoamino acid metabolism; Propanoate metabolism; Pantothenate and CoA biosynthesis
